protein > targeting;PS > lightreaction
Chlamydomonas reinhardtii, MapMan bin assignment (MapMan 3, JGI v5.5)

Parent bin: protein > targeting;PS
Child terms with annotated genes: protein > targeting;PS > lightreaction > photosystem II (1)

protein > targeting;PS > lightreaction > photosystem II (1):
CHLRE_13g562850v5
